Plant reproduction > flowering > floral meristem identity control > regulatory protein (SVP/AGL24)
Oryza sativa Japonica Group, MapMan bin assignment (MapMan store resource 541)

Identifier: 28.1.4.6
Parent bin: Plant reproduction > flowering > floral meristem identity control

Genes assigned to this bin (2):
- LOC4331872 (MADS-box transcription factor 47-like)
- LOC4330805 (MADS-box transcription factor 22-like)
